Pathway: Spliceosome - Leishmania infantum
KEGG pathway lif03040
Organism: Leishmania infantum (Eukaryotes > Protists > Euglenozoa > Kinetoplasts)
Genes are placed on KEGG's reference pathway by orthology. The organism may not use every step.
Class: Genetic Information Processing > Transcription

[Genes]
* LINJ_31_snRNA1: small nuclear RNA, U2 snRNA [K14277]
* LINJ_24_snRNA1: small nucleolar RNA, U6 snRNA [K14280]
* LINJ_08_0080: putative ATP-dependent DEAD/H RNA helicase [K12811; EC 5.6.2.7]
* LINJ_21_1820: putative RNA helicase [K12812; EC 5.6.2.7]
* LINJ_24_1120: putative pre-mRNA splicing factor [K12815; EC 5.6.2.6]
* LINJ_25_1930: conserved hypothetical protein [K12816]
* LINJ_22_0740: conserved hypothetical protein [K12817]
* LINJ_36_2970: pre-mRNA splicing factor ATP-dependent RNA helicase [K12818; EC 5.6.2.6]
* LINJ_08_1090: conserved hypothetical protein [K12819]
* LINJ_35_1210: putative pre-mRNA splicing factor ATP-dependent RNA helicase [K12820; EC 5.6.2.6]
* LINJ_34_2030: ATP-dependent RNA helicase-like protein [K12820; EC 5.6.2.6]
* LINJ_27_1890: putative small nuclear ribonucleoprotein protein [K11086]
* LINJ_22_0880: SmD-1 like small nuclear ribonucleoprotein [K11087]
* LINJ_33_3340: small nuclear ribonucleoprotein SmD2 [K11096]
* LINJ_34_3670: putative small nuclear ribonucleoprotein [K11088]
* LINJ_36_0570: putative small nuclear ribonucleaoprotein [K11088]
* LINJ_30_1270: putative small nuclear ribonucleoprotein polypeptide E [K11097]
* LINJ_35_4530: putative sm-f snRNP core complex protein [K11098]
* LINJ_32_1130: putative small nuclear ribonucleoprotein [K11099]
* LINJ_28_2220: putative mitochondrial DEAD box protein [K12823; EC 5.6.2.7]
* LINJ_07_0130: putative ATP-dependent DEAD/H RNA helicase [K12823; EC 5.6.2.7]
* LINJ_36_2260: putative DEAD box RNA helicase [K12823; EC 5.6.2.7]
* LINJ_32_0180: putative U2 small nuclear ribonucleoprotein 40K [K11092]
* LINJ_30_1820: putative splicing factor 3a [K12827]
* LINJ_28_2780: putative splicing factor 3B subunit 1 [K12828]
* LINJ_30_0590: putative spliceosome-associated protein [K12829]
* LINJ_35_4150: conserved hypothetical protein [K12832]
* LINJ_36_3190: putative pre-mRNA branch site protein P14 [K12833]
* LINJ_36_3070: conserved hypothetical protein [K12834]
* LINJ_03_0180: putative U2 splicing auxiliary factor [K12836]
* LINJ_32_0750: U6 snRNA-associated Sm-like protein LSm4p [K12623]
* LINJ_01_0160: conserved hypothetical protein [K12625]
* LINJ_26_0010: putative Lsm7p protein [K12626]
* LINJ_25_1780: conserved hypothetical protein [K12627]
* LINJ_33_0140: putative trans-splicing factor [K12844]
* LINJ_15_1530: NPH2/RS6-like protein [K12845]
* LINJ_35_4000: U5 snRNA-associated splicing factor [K12856]
* LINJ_23_0820: putative DIM-like protein [K12859]
* LINJ_27_2430: WD-repeat protein [K10599; EC 2.3.2.27]
* LINJ_17_0850: conserved hypothetical protein [K12860]
* LINJ_36_5050: conserved hypothetical protein [K12862]
* LINJ_28_2960: putative heat-shock protein hsp70 [K03283]
* LINJ_28_3060: putative heat-shock protein hsp70 [K03283]
* LINJ_28_3000: putative heat-shock protein hsp70 [K03283]
* LINJ_28_3040: putative heat shock protein 70 [K03283]
* LINJ_28_2950: putative heat-shock protein hsp70 [K03283]
* HSP70.4 (LINJ_26_1220): heat shock protein 70-related protein [K03283]
* LINJ_23_1950: conserved hypothetical protein [K12867]
* LINJ_36_4490: conserved hypothetical protein [K12869]
* LINJ_07_0020: conserved hypothetical protein [K12870]
* LINJ_09_0410: conserved hypothetical protein [K12873]
* LINJ_28_1660: putative DEAD box RNA helicase [K13025; EC 5.6.2.7]
* LINJ_26_0750: conserved hypothetical protein [K12876]
* LINJ_30_3620: putative mago nashi-like protein [K12877]
* LINJ_30_0560: putative nuclear cap binding protein [K12883]
